A KEGG organism pathway
Organism: Methylobacterium nodulans (Prokaryotes > Bacteria > Alphaproteobacteria > Methylobacterium)
Genes are placed on KEGG's reference pathway by orthology. The organism may not use every step.

## Reaction sequence 1
1. Propanoyl-CoA => (S)-Methylmalonyl-CoA. ATP + Propanoyl-CoA + HCO3- <=> ADP + Orthophosphate + (S)-Methylmalonyl-CoA (R01859, EC 6.4.1.3). Catalysed by propionyl-CoA carboxylase alpha subunit: Mnod_1878; propionyl-CoA carboxylase beta subunit: Mnod_5510.
2. (S)-Methylmalonyl-CoA <=> (R)-Methylmalonyl-CoA. (R)-Methylmalonyl-CoA <=> (S)-Methylmalonyl-CoA (R02765, EC 5.1.99.1). Catalysed by methylmalonyl-CoA/ethylmalonyl-CoA epimerase: Mnod_4142.
3. (R)-Methylmalonyl-CoA <=> Succinyl-CoA (R00833, EC 5.4.99.2). Catalysed by methylmalonyl-CoA mutase: Mnod_5425, Mnod_4573.

## Further reactions
* Propanoyl-CoA <=> Propenoyl-CoA. Electron-transferring flavoprotein + Propanoyl-CoA <=> Reduced electron-transferring flavoprotein + Propenoyl-CoA (R04432, EC 1.3.8.1). Catalysed by butyryl-CoA dehydrogenase: Mnod_3635.
* Propenoyl-CoA <=> 3-Hydroxypropionyl-CoA. 3-Hydroxypropionyl-CoA <=> Propenoyl-CoA + H2O (R03045, EC 4.2.1.17). Catalysed by enoyl-CoA hydratase: Mnod_0153; 3-hydroxyacyl-CoA dehydrogenase / enoyl-CoA hydratase / 3-hydroxybutyryl-CoA epimerase: Mnod_5242.
* 3-Oxopropanoate => Acetyl-CoA. 3-Oxopropanoate + CoA + NAD+ <=> Acetyl-CoA + CO2 + NADH + H+ (R00705, EC 1.2.1.18, 1.2.1.27). Catalysed by malonate-semialdehyde dehydrogenase (acetylating) / methylmalonate-semialdehyde dehydrogenase: Mnod_2521, Mnod_2175.
* 3-Oxopropanoate => Acetyl-CoA. 3-Oxopropanoate + CoA + NADP+ <=> Acetyl-CoA + CO2 + NADPH + H+ (R00706, EC 1.2.1.18). Catalysed by malonate-semialdehyde dehydrogenase (acetylating) / methylmalonate-semialdehyde dehydrogenase: Mnod_2521, Mnod_2175.
* Propanoyl-CoA <=> Propionyladenylate. Propionyladenylate + CoA <=> AMP + Propanoyl-CoA (R00926, EC 6.2.1.1, 6.2.1.17). Catalysed by acetyl-CoA synthetase: Mnod_1158, Mnod_3983, Mnod_4783, Mnod_5208; propionyl-CoA synthetase: Mnod_2081.
* Propionyladenylate <=> Propanoate. ATP + Propanoate <=> Diphosphate + Propionyladenylate (R01354, EC 6.2.1.1, 6.2.1.17). Catalysed by acetyl-CoA synthetase: Mnod_1158, Mnod_3983, Mnod_4783, Mnod_5208; propionyl-CoA synthetase: Mnod_2081.
* Propanoyl phosphate <=> Propanoyl-CoA. Propanoyl-CoA + Orthophosphate <=> Propanoyl phosphate + CoA (R00921, EC 2.3.1.8). Catalysed by phosphate acetyltransferase: Mnod_6908, Mnod_0409.
* Thiamin diphosphate + 2-Oxobutanoate => 2-(alpha-Hydroxypropyl)thiamine diphosphate. 2-Oxobutanoate + Thiamin diphosphate <=> 2-(alpha-Hydroxypropyl)thiamine diphosphate + CO2 (R10996, EC 1.2.4.4). Catalysed by 2-oxoisovalerate dehydrogenase E1 component subunit alpha: Mnod_3376; 2-oxoisovalerate dehydrogenase E1 component subunit beta: Mnod_3377.
* 2-(alpha-Hydroxypropyl)thiamine diphosphate + Enzyme N6-(lipoyl)lysine <=> Enzyme N6-(S-propyldihydrolipoyl)lysine + Thiamin diphosphate (R10997, EC 1.2.4.4). Catalysed by 2-oxoisovalerate dehydrogenase E1 component subunit alpha: Mnod_3376; 2-oxoisovalerate dehydrogenase E1 component subunit beta: Mnod_3377.
* Enzyme N6-(S-propyldihydrolipoyl)lysine => Enzyme N6-(dihydrolipoyl)lysine + Propanoyl-CoA. Propanoyl-CoA + Enzyme N6-(dihydrolipoyl)lysine <=> CoA + Enzyme N6-(S-propyldihydrolipoyl)lysine (R10998, EC 2.3.1.168). Catalysed by 2-oxoisovalerate dehydrogenase E2 component (dihydrolipoyl transacylase): Mnod_3378.
* Enzyme N6-(dihydrolipoyl)lysine => Enzyme N6-(lipoyl)lysine. Enzyme N6-(dihydrolipoyl)lysine + NAD+ <=> Enzyme N6-(lipoyl)lysine + NADH + H+ (R07618, EC 1.8.1.4). Catalysed by dihydrolipoyl dehydrogenase: Mnod_6519, Mnod_1130, Mnod_7193.
* Propanoate <=> Propanoyl-CoA. Acetyl-CoA + Propanoate <=> Acetate + Propanoyl-CoA (R00928, EC 2.8.3.1). Catalysed by propionate CoA-transferase: Mnod_2684, Mnod_0651, Mnod_3280, Mnod_8049.
* Propanoate <=> Propanoyl phosphate. ATP + Propanoate <=> ADP + Propanoyl phosphate (R01353, EC 2.7.2.1). Catalysed by acetate kinase: Mnod_0408, Mnod_6909.
* Propenoyl-CoA => Propanoyl-CoA. Propanoyl-CoA + NADP+ <=> Propenoyl-CoA + NADPH + H+ (R00919, EC 1.3.1.-). Catalysed by acrylyl-CoA reductase (NADPH): Mnod_0808, Mnod_2846.
* 3-Oxopropanoate <=> beta-Alanine. L-Alanine + 3-Oxopropanoate <=> Pyruvate + beta-Alanine (R00907, EC 2.6.1.18). Catalysed by beta-alanine--pyruvate transaminase: Mnod_3410, Mnod_4458.
* Acetyl-CoA => Malonyl-CoA. ATP + Acetyl-CoA + HCO3- <=> ADP + Orthophosphate + Malonyl-CoA (R00742, EC 6.4.1.2). Catalysed by acetyl-CoA carboxylase, biotin carboxylase subunit: Mnod_6042, Mnod_0898; acetyl-CoA carboxylase carboxyl transferase subunit alpha: Mnod_4594; acetyl-CoA carboxylase carboxyl transferase subunit beta: Mnod_1622; acetyl-CoA carboxylase biotin carboxyl carrier protein: Mnod_0901, Mnod_0897, Mnod_6043.
* Malonyl-CoA => Acetyl-CoA. Malonyl-CoA <=> Acetyl-CoA + CO2 (R00233, EC 4.1.1.9). Catalysed by malonyl-CoA decarboxylase: Mnod_7252.
* (S)-Methylmalonate semialdehyde => Propanoyl-CoA. (S)-Methylmalonate semialdehyde + CoA + NAD+ <=> Propanoyl-CoA + CO2 + NADH + H+ (R00935, EC 1.2.1.27). Catalysed by malonate-semialdehyde dehydrogenase (acetylating) / methylmalonate-semialdehyde dehydrogenase: Mnod_2521, Mnod_2175.
* Succinate <=> Succinyl-CoA. ATP + Succinate + CoA <=> ADP + Orthophosphate + Succinyl-CoA (R00405, EC 6.2.1.5). Catalysed by succinyl-CoA synthetase alpha subunit: Mnod_1125; succinyl-CoA synthetase beta subunit: Mnod_1124.
* Hydroxyacetone => Propane-1,2-diol. Propane-1,2-diol + NAD+ <=> Hydroxyacetone + NADH + H+ (R10717, EC 1.1.1.6). Catalysed by glycerol dehydrogenase: Mnod_5662.
* (S)-Lactaldehyde <=> Methylglyoxal. (S)-Lactaldehyde + NAD+ <=> Methylglyoxal + NADH + H+ (R10715, EC 1.1.1.6). Catalysed by glycerol dehydrogenase: Mnod_5662.
* (S)-Lactate <=> Lactoyl-CoA. Lactoyl-CoA + Propanoate <=> (S)-Lactate + Propanoyl-CoA (R01449, EC 2.8.3.1). Catalysed by propionate CoA-transferase: Mnod_2684, Mnod_0651, Mnod_3280, Mnod_8049.

## Compounds on the reference map, across all species
Acetyl-CoA; Succinate; Thiamin diphosphate; Malonyl-CoA; Succinyl-CoA; beta-Alanine; Propanoyl-CoA; 2-Oxobutanoate; Glycerone phosphate; Propanoate; (S)-Lactate; 3-Oxopropanoate; (S)-Lactaldehyde; Propanal; Acrylic acid; Methylglyoxal; Propane-1,2-diol; (S)-Methylmalonyl-CoA; Propynoate; Lactoyl-CoA; Propenoyl-CoA; 3-Hydroxypropanoate; (R)-Methylmalonyl-CoA; Methylmalonate; 2-Methylcitrate; beta-Alanyl-CoA; Propanoyl phosphate; (Z)-But-2-ene-1,2,3-tricarboxylate; (2S,3R)-3-Hydroxybutane-1,2,3-tricarboxylate; Hydroxyacetone; 3-Hydroxypropionyl-CoA; Propane-1-ol; Propionyladenylate; 2-Hydroxybutanoic acid; 3-Oxopropionyl-CoA; (S)-Methylmalonate semialdehyde; Enzyme N6-(lipoyl)lysine; Enzyme N6-(dihydrolipoyl)lysine; 2-(alpha-Hydroxypropyl)thiamine diphosphate; Enzyme N6-(S-propyldihydrolipoyl)lysine; 2-Methyl-trans-aconitate

This pathway is Propanoate metabolism - Methylobacterium nodulans.
KEGG pathway mno00640
Class: Metabolism > Carbohydrate metabolism

## Modules complete in this genome
* Propanoyl-CoA metabolism, propanoyl-CoA => succinyl-CoA (M00741)

## Related pathways
* Glycolysis / Gluconeogenesis; Citrate cycle (TCA cycle); Glycine, serine and threonine metabolism; Cysteine and methionine metabolism; Valine, leucine and isoleucine degradation; beta-Alanine metabolism; Pyruvate metabolism; C5-Branched dibasic acid metabolism; Pantothenate and CoA biosynthesis
